FAD biosynthesis in Streptococcus pneumoniae D39

Class: Cofactor biosynthesis. Proteins placed by automatic annotation (unreviewed entries).

Sub-pathway: FAD from FMN
Step 1 of 1: FAD synthase (EC 2.7.7.2); riboflavin kinase (EC 2.7.1.26). Genes: ribF (SPD_0994, A0A0H2ZRN9)
  FMN + ATP + H(+) = FAD + diphosphate [RHEA:17237]
  riboflavin + ATP = FMN + ADP + H(+) [RHEA:14357]
